Organism: Rattus norvegicus

Ligands in cell-cell communication lists:
1. Grp (Gastrin-releasing peptide): listed by ConnectomeDB2025; inferred from the human pair; PMID 19463875, 7838118
2. Nmb: listed by ConnectomeDB2025; inferred from the human pair; PMID 1720612

Receptor: Grpr
Protein name: Gastrin-releasing peptide receptor